One subsystem of EMBL GEMs Thalassolituus oleivorans MIL 1, a genome-scale metabolic model of Thalassolituus oleivorans MIL 1: 29 reactions and 29 genes.
The model file names no subsystems; reactions are grouped by the subsystem or pathway that their identifiers have in BiGG, VMH, KEGG or MetaCyc, so a group may be only a fragment of its pathway.

1. Acetylornithine deacetylase, EC 3.5.1.16
   N2-Acetyl-L-ornithine + H2O -> Acetate + Ornithine  (cytosol)
   Genes: WP_015488668.1

2. Ornithine carbamoyltransferase, EC 2.1.3.3
   Carbamoyl phosphate + Ornithine <-> L-Citrulline + H+ + Phosphate  (cytosol)
   Genes: WP_015487581.1

3. Argininosuccinate synthase, EC 6.3.4.5
   L-Aspartate + ATP + L-Citrulline -> AMP + N(omega)-(L-Arginino)succinate + H+ + Diphosphate  (cytosol)
   Genes: WP_015487513.1

4. Argininosuccinate lyase, EC 4.3.2.1
   N(omega)-(L-Arginino)succinate <-> L-Arginine + Fumarate  (cytosol)
   Genes: WP_015488761.1

5. Ornithine Decarboxylase, EC 4.1.1.17
   H+ + Ornithine -> CO2 + Putrescine  (cytosol)
   Genes: WP_015486055.1

6. Putrescine Transaminase, EC 2.6.1.82
   2-Oxoglutarate + Putrescine -> 4-Aminobutanal + L-Glutamate  (cytosol)

7. Aminobutyraldehyde dehydrogenase, EC 1.2.1.3
   4-Aminobutanal + H2O + NAD+ -> 4-Aminobutanoate + 2 H+ + NADH  (cytosol)
   Genes: WP_015486579.1 or WP_015486718.1

8. 4-aminobutyrate transaminase, EC 2.6.1.19
   4-Aminobutanoate + 2-Oxoglutarate -> L-Glutamate + Succinic semialdehyde  (cytosol)
   Genes: WP_015487580.1

9. N-acetylglutamate synthase, EC 2.3.1.1
   Acetyl-CoA + L-Glutamate -> N-Acetyl-L-glutamate + CoA + H+  (cytosol)
   Genes: WP_015485986.1 or WP_015488669.1

10. Acetylglutamate kinase, EC 2.7.2.8
   N-Acetyl-L-glutamate + ATP -> N-Acetyl-L-glutamyl 5-phosphate + ADP  (cytosol)
   Genes: WP_015485396.1

11. N-acetyl-g-glutamyl-phosphate reductase, EC 1.2.1.38
   N-Acetyl-L-glutamate 5-semialdehyde + NADP+ + Phosphate <-> N-Acetyl-L-glutamyl 5-phosphate + H+ + NADPH  (cytosol)
   Genes: WP_015485500.1

12. Acetylornithine transaminase, EC 2.6.1.11
   N2-Acetyl-L-ornithine + 2-Oxoglutarate <-> N-Acetyl-L-glutamate 5-semialdehyde + L-Glutamate  (cytosol)
   Genes: WP_015487580.1

13. Glutamate 5-kinase, EC 2.7.2.11
   ATP + L-Glutamate -> ADP + L-Glutamate 5-phosphate  (cytosol)
   Genes: WP_015487990.1

14. Glutamate-5-semialdehyde dehydrogenase, EC 1.2.1.41
   L-Glutamate 5-phosphate + H+ + NADPH -> L-Glutamate 5-semialdehyde + NADP+ + Phosphate  (cytosol)
   Genes: WP_015488013.1

15. L-glutamate 5-semialdehyde dehydratase (spontaneous)
   L-Glutamate 5-semialdehyde -> 1-Pyrroline-5-carboxylate + H+ + H2O  (cytosol)
   Genes: none (spontaneous)

16. 1-pyrroline-5-carboxylate dehydrogenase, EC 1.5.1.12
   1-Pyrroline-5-carboxylate + 2 H2O + NAD+ -> L-Glutamate + H+ + NADH  (cytosol)
   Genes: WP_015487179.1

17. Pyrroline-5-carboxylate reductase, EC 1.5.1.2
   1-Pyrroline-5-carboxylate + 2 H+ + NADPH -> NADP+ + L-Proline  (cytosol)
   Genes: WP_015488613.1

18. Proline dehydrogenase, EC 1.5.99.8
   FAD + L-Proline -> 1-Pyrroline-5-carboxylate + FADH2 + H+  (cytosol)
   Genes: WP_015487179.1

19. Succinate-semialdehyde dehydrogenase (NAD), EC 1.2.1.24
   H2O + NAD+ + Succinic semialdehyde -> 2 H+ + NADH + Succinate  (cytosol)
   Genes: WP_015486678.1 or WP_015486718.1 or (WP_015486678.1 and WP_015486718.1)

20. Succinate-semialdehyde dehydrogenase (NADP), EC 1.2.1.79
   H2O + NADP+ + Succinic semialdehyde -> 2 H+ + NADPH + Succinate  (cytosol)
   Genes: WP_015486678.1 or WP_015486718.1 or WP_041588506.1 or (WP_015486678.1 and WP_015486718.1)

21. Spermidine synthase, EC 2.5.1.16
   S-Adenosylmethioninamine + Putrescine -> 5-Methylthioadenosine + H+ + Spermidine  (cytosol)
   Genes: WP_015485215.1 or WP_015485260.1

22. 5  methylthioadenosine phosphorylase, EC 2.4.2.28
   5-Methylthioadenosine + Phosphate -> Adenine + 5-Methylthio-5-deoxy-D-ribose 1-phosphate  (cytosol)
   Genes: WP_015487211.1

23. 5-methylthioribose-1-phosphate isomerase, EC 5.3.1.23
   5-Methylthio-5-deoxy-D-ribose 1-phosphate <-> 5-Methylthio-5-deoxy-D-ribulose 1-phosphate  (cytosol)
   Genes: WP_015488113.1

24. 5-Methylthio-5-deoxy-D-ribulose 1-phosphate dehydratase, EC 4.2.1.109
   5-Methylthio-5-deoxy-D-ribulose 1-phosphate -> H2O + 2,3-diketo-5-methylthio-1-phosphopentane  (cytosol)
   Genes: WP_015488114.1

25. 2 3 diketo 5 methylthio 1 phosphopentane degradation reaction
   3 H2O + 2,3-diketo-5-methylthio-1-phosphopentane -> Formate + 6 H+ + Phosphate + 2-keto-4-methylthiobutyrate  (cytosol)

26. Ornithine transaminase, EC 2.6.1.13
   2-Oxoglutarate + Ornithine -> L-Glutamate + L-Glutamate 5-semialdehyde  (cytosol)
   Genes: WP_015487580.1

27. Adenosylmethionine decarboxylase, EC 4.1.1.50
   S-Adenosyl-L-methionine + H+ -> S-Adenosylmethioninamine + CO2  (cytosol)
   Genes: WP_015485831.1

28. Aminopeptidase (pro-gly)
   H2O + L-Prolinylglycine -> Glycine + L-Proline  (cytosol)
   Genes: WP_015486311.1 or WP_015486436.1 or WP_041589076.1

29. Carbamoyl-phosphate synthase (glutamine-hydrolysing), EC 6.3.5.5
   2 ATP + L-Glutamine + H2O + Bicarbonate -> 2 ADP + Carbamoyl phosphate + L-Glutamate + 2 H+ + Phosphate  (cytosol)
   Genes: WP_015487844.1 or WP_015487845.1 or (WP_015487844.1 and WP_015487845.1)

Genes: WP_015487580.1, WP_015486579.1, WP_015486718.1, WP_015485396.1, WP_015485986.1, WP_015488669.1, WP_015488668.1, WP_015485831.1, WP_015485500.1, WP_015486311.1, WP_015486436.1, WP_041589076.1, WP_015488761.1, WP_015487513.1, WP_015487844.1, WP_015487845.1, WP_015488013.1, WP_015487990.1, WP_015488114.1, WP_015487211.1, WP_015488113.1, WP_015487581.1, WP_015486055.1, WP_015487179.1, WP_015488613.1, WP_015485215.1, WP_015485260.1, WP_015486678.1, WP_041588506.1

Subsystem: Arginine and proline metabolism